S-adenosylmethioninamine biosynthesis in Cryptococcus gattii WM276

Class: Amine and polyamine biosynthesis. Proteins placed by automatic annotation (unreviewed entries).

Other members. Genes: CGB_B0140C (E6QZQ1)
